One subsystem of EMBL GEMs Thermoactinomyces vulgaris NRRL F 5595, a genome-scale metabolic model of Thermoactinomyces vulgaris NRRL F 5595: 13 reactions and 10 genes.
The model file names no subsystems; reactions are grouped by the subsystem or pathway that their identifiers have in BiGG, VMH, KEGG or MetaCyc, so a group may be only a fragment of its pathway.

1. L-alanyl-gamma-L-glutamate peptidase, EC 3.4.13.18
   L-alanine-L-glutamate + H2O → L-Alanine + L-Glutamate  (cytosol)
   Genes: WP_054095389.1

2. Murein D,D-endopeptidase (murein4px4p) (periplasm)
   H2O + Two disacharide linked murein units, tetrapeptide corsslinked tetrapeptide (A2pm->D-ala) (middle of chain) → Two linked disacharide tetrapeptide murein units (uncrosslinked, middle of chain)  (periplasm)

3. Murein lytic transglycosylase (murein4p4p) (periplasm)
   Two linked disacharide tetrapeptide murein units (uncrosslinked, middle of chain) → 2 N-Acetyl-D-glucosamine(anhydrous)N-Acetylmuramyl-tetrapeptide  (periplasm)
   Genes: WP_054096239.1

4. N-Acetyl-D-glucosamine(anhydrous)N-Acetylmuramyl-tetrapeptide amidase (periplasm)
   N-Acetyl-D-glucosamine(anhydrous)N-Acetylmuramyl-tetrapeptide + H2O → L-alanine-D-glutamate-meso-2,6-diaminoheptanedioate-D-alanine + N-Acetyl-D-glucosamine(anhydrous)N-Acetylmuramic acid  (periplasm)
   Genes: WP_083464879.1

5. Tetrapeptide L,D-carboxypeptidase (periplasm)
   L-alanine-D-glutamate-meso-2,6-diaminoheptanedioate-D-alanine + H2O → L-alanine-D-glutamate-meso-2,6-diaminoheptanedioate + D-Alanine  (periplasm)

6. GlcNAc-anhMurNAc transport in via proton symport (periplasm)
   N-Acetyl-D-glucosamine(anhydrous)N-Acetylmuramic acid [periplasm] + H+ [periplasm] → N-Acetyl-D-glucosamine(anhydrous)N-Acetylmuramic acid [cytosol] + H+ [cytosol]

7. N-Acetyl-D-glucosamine(anhydrous)N-Acetylmuramyl beta -1,4-N-acetylglucosaminidase
   N-Acetyl-D-glucosamine(anhydrous)N-Acetylmuramic acid + H2O → N-Acetyl-D-glucosamine + 1,6-anhydrous-N-Acetylmuramate  (cytosol)
   Genes: WP_083464972.1

8. N-acetylglucosamine kinase, EC 2.7.1.59
   N-Acetyl-D-glucosamine + ATP → N-Acetyl-D-glucosamine 6-phosphate + ADP + H+  (cytosol)

9. 1,6-anhydrous-N-Acetylmuramate kinase
   1,6-anhydrous-N-Acetylmuramate + ATP + H2O → N-acetylmuramate 6-phosphate + ADP + H+  (cytosol)

10. Murein L,D-endopeptidase (murein5px3p) (periplasm)
   H2O + Two disacharide linked murein units, pentapeptide corsslinked tripeptide (A2pm->A2pm) (middle of chain) → Two linked disacharide pentapeptide and tripeptide murein units (uncrosslinked, middle of chain)  (periplasm)
   Genes: WP_022737749.1 or WP_022738978.1 or WP_022739020.1 or WP_054095774.1 or WP_054095799.1 or WP_054096381.1

11. Murein lytic transglycosylase (murein4p3p) (periplasm)
   Two linked disacharide tetrapeptide and tripeptide murein units (uncrosslinked, middle of chain) → N-Acetyl-D-glucosamine(anhydrous)N-Acetylmuramyl-tripeptide + N-Acetyl-D-glucosamine(anhydrous)N-Acetylmuramyl-tetrapeptide  (periplasm)
   Genes: WP_054096239.1

12. N-Acetyl-D-glucosamine(anhydrous)N-Acetylmuramyl-tripeptide amidase (periplasm)
   N-Acetyl-D-glucosamine(anhydrous)N-Acetylmuramyl-tripeptide + H2O → L-alanine-D-glutamate-meso-2,6-diaminoheptanedioate + N-Acetyl-D-glucosamine(anhydrous)N-Acetylmuramic acid  (periplasm)
   Genes: WP_083464879.1

13. Murein lytic transglycosylase (murein3p3p) (periplasm)
   Two linked disacharide tripeptide murein units (uncrosslinked, middle of chain) → 2 N-Acetyl-D-glucosamine(anhydrous)N-Acetylmuramyl-tripeptide  (periplasm)
   Genes: WP_054096239.1

Genes: WP_083464879.1, WP_083464972.1, WP_054095389.1, WP_022737749.1, WP_022738978.1, WP_022739020.1, WP_054095774.1, WP_054095799.1, WP_054096381.1, WP_054096239.1

Subsystem: Murein Recycling